Organism: Lujinxingia vulgaris. Proteins placed by automatic annotation (unreviewed entries).

Sub-pathway: menaquinol from 1,4-dihydroxy-2-naphthoate
Step 1 of 2: 1,4-dihydroxy-2-naphthoate polyprenyltransferase (EC 2.5.1.74). Genes: menA (FRC98_08595, A0A5C6XEG4)
  an all-trans-polyprenyl diphosphate + 1,4-dihydroxy-2-naphthoate + H(+) = a 2-demethylmenaquinol + CO2 + diphosphate [RHEA:26478]
Step 2 of 2: demethylmenaquinone methyltransferase (EC 2.1.1.163). Genes: ubiE (FRC98_20335, A0A5C6X4P1)
  a 2-demethylmenaquinol + S-adenosyl-L-methionine = a menaquinol + S-adenosyl-L-homocysteine + H(+) [RHEA:42640]

Not placed at a step:
Member: o-succinylbenzoate synthase (EC 4.2.1.113). Genes: menC (FRC98_08600, A0A5C6XKA2)
  (1R,6R)-6-hydroxy-2-succinyl-cyclohexa-2,4-diene-1-carboxylate = 2-succinylbenzoate + H2O [RHEA:10196]
Member: 2-succinyl-5-enolpyruvyl-6-hydroxy-3-cyclohexene-1-carboxylic-acid synthase (EC 2.2.1.9). Genes: menD (FRC98_08590, A0A5C6X7B9)
  isochorismate + 2-oxoglutarate + H(+) = 5-enolpyruvoyl-6-hydroxy-2-succinyl-cyclohex-3-ene-1-carboxylate + CO2 [RHEA:25593]
Member: 2-succinyl-6-hydroxy-2,4-cyclohexadiene-1-carboxylate synthase (EC 4.2.99.20). Genes: menH (FRC98_08615, A0A5C6XJF9)
  5-enolpyruvoyl-6-hydroxy-2-succinyl-cyclohex-3-ene-1-carboxylate = (1R,6R)-6-hydroxy-2-succinyl-cyclohexa-2,4-diene-1-carboxylate + pyruvate [RHEA:25597]
Member: 1,4-dihydroxy-2-naphthoyl-CoA synthase (EC 4.1.3.36). Genes: menB (FRC98_08580, A0A5C6XHY2)
  2-succinylbenzoyl-CoA + H(+) = 1,4-dihydroxy-2-naphthoyl-CoA + H2O [RHEA:26562]

Pathway: menaquinone biosynthesis (quinol/quinone metabolism) in Lujinxingia vulgaris.
